L-kynurenine degradation in Limimaricola cinnabarinus

Class: Amino-acid degradation. Proteins placed by automatic annotation (unreviewed entries).

Sub-pathway: L-alanine and anthranilate from L-kynurenine
Step 1 of 1: kynureninase (EC 3.7.1.3). Genes: kynU (CJ301_02610, A0A2G1MKV0)
  L-kynurenine + H2O = anthranilate + L-alanine + H(+) [RHEA:16813]
  3-hydroxy-L-kynurenine + H2O = 3-hydroxyanthranilate + L-alanine + H(+) [RHEA:25143]
